A KEGG organism pathway
Organism: Spiroplasma apis (Prokaryotes > Bacteria > Mycoplasmatota > Spiroplasma)
Projected from a reference pathway through KEGG orthologs, so not all of it need apply to this organism.

## Reactions
- (S)-1-Pyrroline-5-carboxylate <=> L-Proline. L-Proline + NADP+ <=> (S)-1-Pyrroline-5-carboxylate + NADPH + H+ (R01251, EC 1.5.1.2). Catalysed by pyrroline-5-carboxylate reductase: SAPIS_v1c09000.
- (S)-1-Pyrroline-5-carboxylate <=> L-Proline. L-Proline + NAD+ <=> (S)-1-Pyrroline-5-carboxylate + NADH + H+ (R01248, EC 1.5.1.2). Catalysed by pyrroline-5-carboxylate reductase: SAPIS_v1c09000.
- L-1-Pyrroline-3-hydroxy-5-carboxylate => Hydroxyproline. Hydroxyproline + NAD+ <=> L-1-Pyrroline-3-hydroxy-5-carboxylate + NADH + H+ (R03291, EC 1.5.1.2). Catalysed by pyrroline-5-carboxylate reductase: SAPIS_v1c09000.
- L-1-Pyrroline-3-hydroxy-5-carboxylate => Hydroxyproline. Hydroxyproline + NADP+ <=> L-1-Pyrroline-3-hydroxy-5-carboxylate + NADPH + H+ (R03293, EC 1.5.1.2). Catalysed by pyrroline-5-carboxylate reductase: SAPIS_v1c09000.
- L-Proline <=> D-Proline (R01255, EC 5.1.1.4). Catalysed by proline racemase: SAPIS_v1c05050.
- D-Proline => 5-Aminopentanoate. 5-Aminopentanoate <=> D-Proline (R02825, EC 1.21.4.1). Catalysed by D-proline reductase (dithiol) PrdA: prdA (SAPIS_v1c05020); D-proline reductase (dithiol) PrdB: prdB (SAPIS_v1c05040).

This pathway is Arginine and proline metabolism - Spiroplasma apis.
KEGG pathway sapi00330
Class: Metabolism > Amino acid metabolism
